Glycogen biosynthesis in Gryllotalpicola protaetiae

Class: Glycan biosynthesis. Proteins placed by automatic annotation (unreviewed entries).

Member: glucose-1-phosphate adenylyltransferase (EC 2.7.7.27). Genes: glgC (D7I44_15840, A0A387BLU5)
  alpha-D-glucose 1-phosphate + ATP + H(+) = ADP-alpha-D-glucose + diphosphate [RHEA:12120]
Other members. Genes: glgB (D7I44_00265, A0A387BDU6)
